A KEGG organism pathway
Organism: Maribacter cobaltidurans (Prokaryotes > Bacteria > Bacteroidota > Maribacter)
Genes are placed on KEGG's reference pathway by orthology. The organism may not use every step.

[Reactions]
  3-Chloro-2-methyldienelactone => 3-Chloro-2-methylmaleylacetate. 3-Chloro-2-methyldienelactone + H2O <=> 3-Chloro-2-methylmaleylacetate (R09220, EC 3.1.1.45). Catalysed by carboxymethylenebutenolidase: CJ263_16795.
  2-Chloro-5-methyl-cis-dienelactone => 2-Chloro-5-methylmaleylacetate. 2-Chloro-5-methyl-cis-dienelactone + H2O <=> 2-Chloro-5-methylmaleylacetate (R09222, EC 3.1.1.45). Catalysed by carboxymethylenebutenolidase: CJ263_16795.

The pathway described above: Toluene degradation - Maribacter cobaltidurans
KEGG pathway marb00623
Class: Metabolism > Xenobiotics biodegradation and metabolism
